Lipopolysaccharide biosynthesis - Pikeienuella piscinae
KEGG pathway hdh00540
Organism: Pikeienuella piscinae (Prokaryotes > Bacteria > Alphaproteobacteria > Pikeienuella)
Derived from the reference map by orthology, which does not show that the pathway is active here.
Class: Metabolism > Glycan biosynthesis and metabolism

[Reactions]
4'-Dephosphorylated 1-PEtN-KDO-lipid A => H. pylori KDO-lipid A. 4'-Dephosphorylated 1-PEtN-KDO-lipid A + H2O <=> H. pylori KDO-lipid A + (R)-3-(Tetradecanoyloxy)hexadecanoic acid (R12204, EC 3.1.1.-). Catalysed by lipid A 3-O-deacylase: G5B40_08420.
KDO2-lipid A => 3'-O-Deacylated KDO2-lipid A. KDO2-lipid A + H2O <=> 3'-O-Deacylated KDO2-lipid A + (R)-3-(Tetradecanoyloxy)tetradecanoic acid (R12196, EC 3.1.1.-). Catalysed by lipid A 3-O-deacylase: G5B40_08420.
D-Arabinose 5-phosphate => 3-Deoxy-D-manno-octulosonate 8-phosphate. 3-Deoxy-D-manno-octulosonate 8-phosphate + Orthophosphate <=> Phosphoenolpyruvate + D-Arabinose 5-phosphate + H2O (R03254, EC 2.5.1.55). Catalysed by 2-dehydro-3-deoxyphosphooctonate aldolase (KDO 8-P synthase): kdsA (G5B40_17390).
3-Deoxy-D-manno-octulosonate => CMP-3-deoxy-D-manno-octulosonate. CTP + 3-Deoxy-D-manno-octulosonate <=> Diphosphate + CMP-3-deoxy-D-manno-octulosonate (R03351, EC 2.7.7.38). Catalysed by 3-deoxy-manno-octulosonate cytidylyltransferase (CMP-KDO synthetase): G5B40_10565.
D-Arabinose 5-phosphate <=> D-Ribulose 5-phosphate (R01530, EC 5.3.1.13). Catalysed by arabinose-5-phosphate isomerase: G5B40_02230.
